Type IVB secretion/DNA transfer system in Abyssalbus ytuae MT3330

Genome GCF_022807975.1 (Bacteroidota); 1 of 7 orthologous groups present.

- DotG, Type IVB secretion/DNA transfer system protein DotG/IcmE, contains pentapeptide repeats (COG1357): MQE35_RS18180 (WP_255843264.1, 190 aa)
Not found in this genome: DotC (COG6034), DotD (COG6035), DotE (COG6036), DotF (COG6037), DotH (COG6038), DotN (COG6039)
